Organism: Nesterenkonia xinjiangensis. Proteins placed by automatic annotation (unreviewed entries).

Member: 6-carboxytetrahydropterin synthase (EC 4.1.2.50). Genes: HNR09_002445 (A0A7Z0GN24)
  7,8-dihydroneopterin 3'-triphosphate + H2O = 6-carboxy-5,6,7,8-tetrahydropterin + triphosphate + acetaldehyde + 2 H(+) [RHEA:27966]

Pathway: 7-cyano-7-deazaguanine biosynthesis (purine metabolism) in Nesterenkonia xinjiangensis.
